Adenosylcobalamin biosynthesis in Candidatus Hakubella thermalkaliphila

Class: Cofactor biosynthesis. Proteins placed by automatic annotation (unreviewed entries).

Sub-pathway: adenosylcobalamin from cob(II)yrinate a,c-diamide
Step 5 of 7: adenosylcobinamide-phosphate guanylyltransferase (EC 2.7.7.62); adenosylcobinamide kinase (EC 2.7.1.156). Genes: HKBW3S34_00711 (A0A6V8Q2U8)
  adenosylcob(III)inamide phosphate + GTP + H(+) = adenosylcob(III)inamide-GDP + diphosphate [RHEA:22712]
  adenosylcob(III)inamide + GTP = adenosylcob(III)inamide phosphate + GDP + H(+) [RHEA:15765]
  adenosylcob(III)inamide + ATP = adenosylcob(III)inamide phosphate + ADP + H(+) [RHEA:15769]
Step 5 of 7: adenosylcobinamide-phosphate guanylyltransferase (EC 2.7.7.62); adenosylcobinamide kinase (EC 2.7.1.156). Genes: HKBW3S33_00913 (A0A6V8P6B6)
  adenosylcob(III)inamide phosphate + GTP + H(+) = adenosylcob(III)inamide-GDP + diphosphate [RHEA:22712]
  adenosylcob(III)inamide + ATP = adenosylcob(III)inamide phosphate + ADP + H(+) [RHEA:15769]
  adenosylcob(III)inamide + GTP = adenosylcob(III)inamide phosphate + GDP + H(+) [RHEA:15765]
Step 7 of 7: adenosylcobinamide-GDP ribazoletransferase (EC 2.7.8.26). Genes: cobS (HKBW3S34_00712, A0A6V8NEG6), cobS (HKBW3S33_00914, A0A6V8P969)
  alpha-ribazole 5'-phosphate + adenosylcob(III)inamide-GDP = adenosylcob(III)alamin 5'-phosphate + GMP + H(+) [RHEA:23560]
  alpha-ribazole + adenosylcob(III)inamide-GDP = adenosylcob(III)alamin + GMP + H(+) [RHEA:16049]

Not placed at a step:
Member: threonine-phosphate decarboxylase (EC 4.1.1.81). Genes: HKBW3S33_00917 (A0A6V8P788), HKBW3S34_00715 (A0A6V8PDS5)
  O-phospho-L-threonine + H(+) = (R)-1-aminopropan-2-yl phosphate + CO2 [RHEA:11492]
Other members. Genes: HKBW3S34_01786 (A0A6V8NV46), cobD (HKBW3S33_00915, A0A6V8P4G9), cobQ (HKBW3S33_01366, A0A6V8P5R6), HKBW3S33_01857 (A0A6V8P730), cbiN (HKBW3S06_01299, A0A6V8P7S0), HKBW3S33_02041 (A0A6V8P8I4), HKBW3S33_02368 (A0A6V8P8J8), HKBW3S33_02443 (A0A6V8P9T0), cobQ (HKBW3S34_00793, A0A6V8PC12), HKBW3S33_02095 (A0A6V8PCS9), HKBW3S33_02367 (A0A6V8PDN8), HKBW3S34_01749 (A0A6V8PDP0), cbiN (HKBW3S34_01747, A0A6V8PEX7), cbiM (HKBW3S34_01748, A0A6V8PF02), HKBW3S34_02492 (A0A6V8PFX7), HKBW3S34_02167 (A0A6V8PG58), HKBW3S34_02165 (A0A6V8PJT8), HKBW3S33_01858 (A0A6V8PR32), cobD (HKBW3S34_00713, A0A6V8PXE3), HKBW3S34_02166 (A0A6V8QA92)
